Glycerol degradation via glycerol kinase pathway in Rhodococcus wratislaviensis

Class: Polyol metabolism. Proteins placed by automatic annotation (unreviewed entries).

Sub-pathway: sn-glycerol 3-phosphate from glycerol
Step 1 of 1: glycerol kinase (EC 2.7.1.30). Genes: glpK (Rhow_006936, A0A402CGX0)
  glycerol + ATP = sn-glycerol 3-phosphate + ADP + H(+) [RHEA:21644]
